Organism: Marinobacter adhaerens HP15. Proteins placed by automatic annotation (unreviewed entries).

Sub-pathway: FMN from riboflavin (ATP route)
Step 1 of 1: riboflavin kinase (EC 2.7.1.26); FAD synthase (EC 2.7.7.2). Genes: HP15_511 (E4PNF7)
  riboflavin + ATP = FMN + ADP + H(+) [RHEA:14357]
  FMN + ATP + H(+) = FAD + diphosphate [RHEA:17237]

Pathway: FMN biosynthesis (cofactor biosynthesis) in Marinobacter adhaerens HP15.
